Porphyrin metabolism - Puma concolor (puma)
KEGG pathway pcoo00860
Organism: Puma concolor (puma) (Eukaryotes > Animals > Mammals > Carnivora)
Derived from the reference map by orthology, which does not show that the pathway is active here.
Class: Metabolism > Metabolism of cofactors and vitamins

Heme biosynthesis, plants and bacteria, glutamate => heme (module M00121, partly present):
1) L-Glutamate => L-Glutamyl-tRNA(Glu). tRNA(Glu) + L-Glutamate + ATP <=> L-Glutamyl-tRNA(Glu) + Diphosphate + AMP (R05578, EC 6.1.1.17). Catalysed by glutamyl-tRNA synthetase: EARS2 (112853314); bifunctional glutamyl/prolyl-tRNA synthetase: EPRS1 (112864797).
2) L-Glutamyl-tRNA(Glu) => (S)-4-Amino-5-oxopentanoate. Reaction R04109. No gene is listed for this step.
3) (S)-4-Amino-5-oxopentanoate => 5-Aminolevulinate. Reaction R02272. No gene is listed for this step.
4) 5-Aminolevulinate => Porphobilinogen. 2 5-Aminolevulinate <=> Porphobilinogen + 2 H2O (R00036, EC 4.2.1.24). Catalysed by porphobilinogen synthase: ALAD (112863129).
5) Porphobilinogen => Hydroxymethylbilane. 4 Porphobilinogen + H2O <=> Hydroxymethylbilane + 4 Ammonia (R00084, EC 2.5.1.61). Catalysed by hydroxymethylbilane synthase: HMBS (112865966).
6) Hydroxymethylbilane => Uroporphyrinogen III. Hydroxymethylbilane <=> Uroporphyrinogen III + H2O (R03165, EC 4.2.1.75). Catalysed by uroporphyrinogen-III synthase: UROS (112854426).
7) Uroporphyrinogen III => Coproporphyrinogen III. Uroporphyrinogen III <=> Coproporphyrinogen III + 4 CO2 (R03197, EC 4.1.1.37). Catalysed by uroporphyrinogen decarboxylase: UROD (112869135).
8) Coproporphyrinogen III => Protoporphyrinogen IX. Coproporphyrinogen III + Oxygen <=> Protoporphyrinogen IX + 2 CO2 + 2 H2O (R03220, EC 1.3.3.3). Catalysed by coproporphyrinogen III oxidase: CPOX (112849834).
9) Protoporphyrinogen IX => Protoporphyrin. Reaction R03222 or R09489 or R12605. No gene is listed for this step.
10) Protoporphyrin => Heme. Reaction R00310. No gene is listed for this step.

Further reactions:
* Cob(II)yrinate a,c diamide => Adenosyl cobyrinate a,c diamide. 2 ATP + 2 Cob(II)yrinate a,c diamide + [Reduced NADPH---hemoprotein reductase] <=> 2 Triphosphate + 2 Adenosyl cobyrinate a,c diamide + [Oxidized NADPH---hemoprotein reductase] (R12184, EC 2.5.1.17). Catalysed by cob(I)alamin adenosyltransferase: MMAB (112870307).
* Glycine => 5-Aminolevulinate. Succinyl-CoA + Glycine <=> 5-Aminolevulinate + CoA + CO2 (R00830, EC 2.3.1.37). Catalysed by 5-aminolevulinate synthase: ALAS1 (112852599), ALAS2 (112871171).
* Cob(I)yrinate a,c diamide => Adenosyl cobyrinate a,c diamide. Cob(I)yrinate a,c diamide + ATP <=> Adenosyl cobyrinate a,c diamide + Triphosphate (R05220, EC 2.5.1.17). Catalysed by cob(I)alamin adenosyltransferase: MMAB.
* Uroporphyrinogen I => Coproporphyrinogen I. Uroporphyrinogen I <=> Coproporphyrinogen I + 4 CO2 (R04972, EC 4.1.1.37). Catalysed by uroporphyrinogen decarboxylase: UROD.
* Heme <=> Biliverdin + Fe2+. Heme + 3 [Reduced NADPH---hemoprotein reductase] + 3 Oxygen <=> Biliverdin + CO + Fe2+ + 3 [Oxidized NADPH---hemoprotein reductase] + 3 H2O (R00311, EC 1.14.14.18). Catalysed by heme oxygenase 1: HMOX1 (112863337); heme oxygenase 2: HMOX2 (112853243).
* Fe2+ => Fe3+. Oxygen + 4 Fe2+ + 4 H+ <=> 4 Fe3+ + 2 H2O (R00078, EC 1.16.3.1). Catalysed by ferritin heavy chain: FTH1 (112852037), FTHL18 (112871437); ceruloplasmin: CP (112849502), 112849695; ferritin light chain: FTL (112850691); hephaestin: HEPHL1 (112865438), HEPH (112870843); ferritin, mitochondrial: FTMT (112861384).
* Bilirubin => Bilirubin beta-diglucuronide. 2 UDP-glucuronate + Bilirubin <=> 2 UDP + Bilirubin beta-diglucuronide (R02389, EC 2.4.1.17). Catalysed by glucuronosyltransferase: 112858061, 112859076, 112867489, 112867499.
* Bilirubin beta-diglucuronide => D-Urobilinogen. Bilirubin beta-diglucuronide + 2 H2O + 3 Reduced acceptor <=> D-Urobilinogen + 2 D-Glucuronate + 3 Acceptor (R04979, EC 3.2.1.31). Catalysed by beta-glucuronidase: GUSB (112860082).
* Heme => Cytochrome c. Cytochrome c <=> Apocytochrome c + Heme (R02480, EC 4.4.1.17). Catalysed by cytochrome c heme-lyase: 112871674.
* Heme => Heme O. Heme + H2O + trans,trans-Farnesyl diphosphate <=> Heme O + Diphosphate (R07411, EC 2.5.1.141). Catalysed by heme o synthase: COX10 (112857044).
* Heme O => Heme A. Heme O + H2O + 2 Acceptor <=> Heme A + 2 Reduced acceptor (R07412, EC 1.17.99.9). Catalysed by heme a synthase: COX15 (112854545).
* Cob(I)alamin => Cobamide coenzyme. ATP + Cob(I)alamin <=> Triphosphate + Cobamide coenzyme (R01492, EC 2.5.1.17). Catalysed by cob(I)alamin adenosyltransferase: MMAB.
* Cobinamide => Adenosyl cobinamide. ATP + Cobinamide <=> Triphosphate + Adenosyl cobinamide (R07268, EC 2.5.1.17). Catalysed by cob(I)alamin adenosyltransferase: MMAB.
